A KEGG organism pathway
Organism: Thioalkalivibrio versutus (Prokaryotes > Bacteria > other Gammaproteobacteria > Thioalkalivibrio)
Derived from the reference map by orthology, which does not show that the pathway is active here.

Reaction sequence 1 (genes listed for only part of it)
(1) Tetrahydrofolate <=> 5,10-Methylenetetrahydrofolate. 5,10-Methylenetetrahydrofolate + Glycine + H2O <=> Tetrahydrofolate + L-Serine (R00945, EC 2.1.2.1). Catalysed by glycine hydroxymethyltransferase: glyA (TVD_04235).
(2) 5,10-Methylenetetrahydrofolate <=> 5,10-Methenyltetrahydrofolate. 5,10-Methylenetetrahydrofolate + NADP+ <=> 5,10-Methenyltetrahydrofolate + NADPH (R01220, EC 1.5.1.5). Catalysed by methylenetetrahydrofolate dehydrogenase (NADP+) / methenyltetrahydrofolate cyclohydrolase: TVD_10795.
(3) 5,10-Methenyltetrahydrofolate <=> 10-Formyltetrahydrofolate. 5,10-Methenyltetrahydrofolate + H2O <=> 10-Formyltetrahydrofolate + H+ (R01655, EC 3.5.4.9). Catalysed by methylenetetrahydrofolate dehydrogenase (NADP+) / methenyltetrahydrofolate cyclohydrolase: TVD_10795.
(4) 10-Formyltetrahydrofolate <=> Tetrahydrofolate. Reaction R00943. No gene is listed for this step.

Reaction sequence 2 (genes listed for only part of it)
(1) L-Methionine => S-Adenosyl-L-methionine. Orthophosphate + Diphosphate + S-Adenosyl-L-methionine <=> ATP + L-Methionine + H2O (R00177, EC 2.5.1.6). Catalysed by S-adenosylmethionine synthetase: TVD_12590.
(2) S-Adenosyl-L-methionine => S-Adenosyl-L-homocysteine. Reaction R04858. No gene is listed for this step.
(3) S-Adenosyl-L-homocysteine => L-Homocysteine. S-Adenosyl-L-homocysteine + H2O <=> Adenosine + L-Homocysteine (R00192, EC 3.13.2.1). Catalysed by adenosylhomocysteinase: TVD_12595.
(4) L-Serine + L-Homocysteine => L-Cystathionine. Reaction R01290. No gene is listed for this step.

Further reactions
* 5-Methyltetrahydrofolate <=> Tetrahydrofolate. 5-Methyltetrahydrofolate + L-Homocysteine <=> Tetrahydrofolate + L-Methionine (R00946, EC 2.1.1.13). Catalysed by 5-methyltetrahydrofolate--homocysteine methyltransferase: TVD_00890.
* Tetrahydrofolate <=> 5,10-Methylenetetrahydrofolate. [Protein]-S8-aminomethyldihydrolipoyllysine + Tetrahydrofolate <=> Dihydrolipoylprotein + 5,10-Methylenetetrahydrofolate + Ammonia (R04125, EC 2.1.2.10). Catalysed by glycine cleavage system T protein (aminomethyltransferase): gcvT (TVD_04100).
* 5,10-Methylenetetrahydrofolate <=> Dihydrofolate. dUMP + 5,10-Methylenetetrahydrofolate <=> Dihydrofolate + dTMP (R02101, EC 2.1.1.45). Catalysed by thymidylate synthase: TVD_04160.
* Dihydrofolate <=> Tetrahydrofolate. Tetrahydrofolate + NAD+ <=> Dihydrofolate + NADH + H+ (R00936, EC 1.5.1.3). Catalysed by dihydrofolate reductase: TVD_04155.
* Dihydrofolate <=> Tetrahydrofolate. Tetrahydrofolate + NADP+ <=> Dihydrofolate + NADPH + H+ (R00939, EC 1.5.1.3). Catalysed by dihydrofolate reductase: TVD_04155.
* 5,10-Methylenetetrahydrofolate => 5-Methyltetrahydrofolate. 5-Methyltetrahydrofolate + NAD+ <=> 5,10-Methylenetetrahydrofolate + NADH + H+ (R07168, EC 1.5.1.54). Catalysed by methylenetetrahydrofolate reductase (NADH): TVD_12600.
* 5,10-Methenyltetrahydrofolate => Folinic acid. Folinic acid <=> 5,10-Methenyltetrahydrofolate + H2O (R02300, EC 2.1.2.10). Catalysed by glycine cleavage system T protein (aminomethyltransferase): gcvT.
* Folinic acid => 5,10-Methenyltetrahydrofolate. ATP + Folinic acid + H+ <=> ADP + Orthophosphate + 5,10-Methenyltetrahydrofolate (R02301, EC 6.3.3.2). Catalysed by 5-formyltetrahydrofolate cyclo-ligase: TVD_03500.
* 5,10-Methenyltetrahydrofolate => Tetrahydrofolate. 5'-Phosphoribosylglycinamide + 5,10-Methenyltetrahydrofolate + H2O <=> 5'-Phosphoribosyl-N-formylglycinamide + Tetrahydrofolate (R04326, EC 2.1.2.2). Catalysed by phosphoribosylglycinamide formyltransferase 1: TVD_10150.
* 10-Formyltetrahydrofolate => Tetrahydrofolate. 10-Formyltetrahydrofolate + H2O <=> Formate + Tetrahydrofolate (R00944, EC 3.5.1.10). Catalysed by formyltetrahydrofolate deformylase: TVD_00550.
* 10-Formyltetrahydrofolate <=> Tetrahydrofolate. 10-Formyltetrahydrofolate + 5'-Phosphoribosylglycinamide <=> Tetrahydrofolate + 5'-Phosphoribosyl-N-formylglycinamide (R04325, EC 2.1.2.2). Catalysed by phosphoribosylglycinamide formyltransferase 1: TVD_10150.
* 10-Formyltetrahydrofolate <=> Tetrahydrofolate. 10-Formyltetrahydrofolate + 1-(5'-Phosphoribosyl)-5-amino-4-imidazolecarboxamide <=> Tetrahydrofolate + 1-(5'-Phosphoribosyl)-5-formamido-4-imidazolecarboxamide (R04560, EC 2.1.2.3). Catalysed by phosphoribosylaminoimidazolecarboxamide formyltransferase / IMP cyclohydrolase: purH (TVD_00870).
* Folate => Tetrahydrofolate. Tetrahydrofolate + 2 NAD+ <=> Folate + 2 NADH + 2 H+ (R00937, EC 1.5.1.3). Catalysed by dihydrofolate reductase: TVD_04155.
* Folate => Tetrahydrofolate. Tetrahydrofolate + 2 NADP+ <=> Folate + 2 NADPH + 2 H+ (R00940, EC 1.5.1.3). Catalysed by dihydrofolate reductase: TVD_04155.
* Folate <=> Dihydrofolate. Dihydrofolate + NAD+ <=> Folate + NADH + H+ (R02235, EC 1.5.1.3). Catalysed by dihydrofolate reductase: TVD_04155.
* Folate <=> Dihydrofolate. Dihydrofolate + NADP+ <=> Folate + NADPH + H+ (R02236, EC 1.5.1.3). Catalysed by dihydrofolate reductase: TVD_04155.

Other genes on the map
* TVD_04110: glycine dehydrogenase [K00282; EC 1.4.4.2]
* TVD_04120: glycine dehydrogenase [K00283; EC 1.4.4.2]
* TVD_10160: pyridine nucleotide-disulfide oxidoreductase [K00382; EC 1.8.1.4]
* TVD_12040: dihydrolipoamide dehydrogenase [K00382; EC 1.8.1.4]
* TVD_04105: glycine cleavage system protein H [K02437]
* TVD_08630: glycine cleavage system protein H [K02437]
* TVD_10610: glycine cleavage system protein H [K02437]
* TVD_10620: glycine cleavage system protein H [K02437]

This pathway is One carbon pool by folate - Thioalkalivibrio versutus.
KEGG pathway tvr00670
Class: Metabolism > Metabolism of cofactors and vitamins

Modules complete in this genome
* Glycine cleavage system (M00621)
